D-ribose degradation in Pseudosporangium ferrugineum

Class: Carbohydrate metabolism. Proteins placed by automatic annotation (unreviewed entries).

Sub-pathway: D-ribose 5-phosphate from beta-D-ribopyranose
Step 2 of 2: ribokinase (EC 2.7.1.15). Genes: rbsK (CLV70_103208, A0A2T0SD33)
  D-ribose + ATP = D-ribose 5-phosphate + ADP + H(+) [RHEA:13697]
